A KEGG organism pathway
Organism: Corynebacterium qintianiae (Prokaryotes > Bacteria > Actinomycetota > Corynebacterium)
Derived from the reference map by orthology, which does not show that the pathway is active here.

[Genes]
G7Y29_02665: ATP-dependent helicase [K03657; EC 5.6.2.4]
G7Y29_02675: ATP-dependent DNA helicase UvrD2 [K03657; EC 5.6.2.4]
pcrA (G7Y29_03145): DNA helicase PcrA [K03657; EC 5.6.2.4]
G7Y29_03735: exodeoxyribonuclease VII large subunit [K03601; EC 3.1.11.6]
G7Y29_03730: exodeoxyribonuclease VII small subunit [K03602; EC 3.1.11.6]
G7Y29_08470: single-stranded DNA-binding protein [K03111]
G7Y29_10320: single-stranded DNA-binding protein [K03111]
dnaE (G7Y29_07175): DNA polymerase III subunit alpha [K02337; EC 2.7.7.7]
dnaN (G7Y29_00010): DNA polymerase III subunit beta [K02338; EC 2.7.7.7]
G7Y29_00630: DNA polymerase III subunit gamma and tau [K02343; EC 2.7.7.7]
holA (G7Y29_08165): DNA polymerase III subunit delta [K02340; EC 2.7.7.7]
G7Y29_00875: DNA polymerase III subunit delta' [K02341; EC 2.7.7.7]
G7Y29_07115: DNA polymerase III subunit epsilon [K02342; EC 2.7.7.7]
G7Y29_00655: DNA polymerase III subunit epsilon [K02342; EC 2.7.7.7]
G7Y29_03355: 3'-5' exoribonuclease [K02342; EC 2.7.7.7]
G7Y29_04655: 3'-5' exonuclease [K02342; EC 2.7.7.7]
G7Y29_04440: 3'-5' exonuclease [K02342; EC 2.7.7.7]
ligA (G7Y29_04445): NAD-dependent DNA ligase LigA [K01972; EC 6.5.1.2]

This pathway is Mismatch repair - Corynebacterium qintianiae.
KEGG pathway cqn03430
Class: Genetic Information Processing > Replication and repair
